Receptor: PTPRD
Organism: Macaca mulatta

Ligands in cell-cell communication lists:
- IL1RAP (Interleukin-1 receptor accessory protein): listed by ConnectomeDB2025; inferred from the human pair; PMID 22357843, 25908590
- IL1RAPL1: listed by ConnectomeDB2025; inferred from the human pair; PMID 21926414
- LRFN4: listed by ConnectomeDB2025; inferred from the human pair; PMID 26321637
- LRFN5: listed by ConnectomeDB2025; inferred from the human pair; PMID 27225731
- LRRC4B: listed by ConnectomeDB2025; inferred from the human pair; PMID 20139422, 23345436
- NLGN3 (Neuroligin-3 (Fragment)): listed by ConnectomeDB2025; inferred from the human pair; PMID 33758193
- OMG: listed by ConnectomeDB2025; inferred from the human pair; PMID 36178190
- SLITRK1: listed by ConnectomeDB2025; inferred from the human pair; PMID 23345436
- SLITRK2: listed by ConnectomeDB2025; inferred from the human pair; PMID 23345436, 25989451
- SLITRK3: listed by ConnectomeDB2025; inferred from the human pair; PMID 22286174, 23345436
- SLITRK5: listed by ConnectomeDB2025; inferred from the human pair; PMID 26004511